A KEGG organism pathway
Organism: Niveibacterium microcysteis (Prokaryotes > Bacteria > Betaproteobacteria > Niveibacterium)
The steps and any description are KEGG's general ones. This genome's genes are matched to them by orthology.

[Reactions]
  L-Methionine => S-Adenosyl-L-methionine. Orthophosphate + Diphosphate + S-Adenosyl-L-methionine <=> ATP + L-Methionine + H2O (R00177, EC 2.5.1.6). Catalysed by S-adenosylmethionine synthetase: JY500_19930.
  cis-beta-D-Glucosyl-2-hydroxycinnamate => cis-2-Hydroxycinnamate. cis-beta-D-Glucosyl-2-hydroxycinnamate + H2O <=> cis-2-Hydroxycinnamate + D-Glucose (R04998, EC 3.2.1.21). Catalysed by beta-glucosidase: JY500_05295; beta-glucosidase: JY500_00860, JY500_19310.
  3-Dehydroshikimate => 3,5-Dehydroshikimate. 3-Dehydroshikimate + NADP+ <=> 3,5-Dehydroshikimate + NADPH + H+ (R12885, EC 1.1.1.25). Catalysed by shikimate dehydrogenase: aroE (JY500_19805).

Name of this pathway: Biosynthesis of various plant secondary metabolites - Niveibacterium microcysteis
KEGG pathway niv00999
Class: Metabolism > Biosynthesis of other secondary metabolites
